Galactose metabolism in Oceanicola granulosus HTCC2516

Class: Carbohydrate metabolism. Proteins placed by automatic annotation (unreviewed entries).

Member: UDP-glucose 4-epimerase (EC 5.1.3.2). Genes: OG2516_11056 (Q2CJZ2)
  UDP-alpha-D-glucose = UDP-alpha-D-galactose [RHEA:22168]
